EMBL GEMs marine actinobacterium PHSC20C1: Lipids
Organism: marine actinobacterium PHSC20C1
6 reactions and 5 genes.
The model file names no subsystems; reactions are grouped by the subsystem or pathway that their identifiers have in BiGG, VMH, KEGG or MetaCyc, so a group may be only a fragment of its pathway.

1. Acetyl CoA C acyltransferase  decanoyl CoA (ACACT5r_1), EC 2.3.1.16
   Acetyl-CoA + Decanoyl CoA ⇌ 3-Oxododecanoyl-CoA + CoA  (cytosol)
   Genes: WP_009774091.1

2. Acetyl CoA C acyltransferase  dodecanoyl CoA (ACACT6r_1)
   Acetyl-CoA + Dodecanoyl CoA n C120CoA ⇌ 3-Oxotetradecanoyl-CoA + CoA  (cytosol)
   Genes: WP_009774091.1

3. Acyl CoA dehydrogenase  2 methylbutnoyl CoA (ACOAD20), EC 1.3.99.2
   O2 + 2 2-Methylbutanoyl-CoA → 2 H2O + 2 Trans-2-Methylbut-2-enoyl-CoA  (cytosol)
   Genes: WP_009772599.1 or WP_009773721.1

4. Acyl CoA dehydrogenase  decanoyl CoA (ACOAD4_1), EC 1.1.1, 1.3.99.3
   NAD+ + Decanoyl CoA ⇌ Trans-Dec-2-enoyl-CoA + H+ + NADH  (cytosol)
   Genes: WP_009772599.1

5. Acyl CoA dehydrogenase  dodecanoyl CoA (ACOAD5_1)
   NAD+ + Dodecanoyl CoA n C120CoA ⇌ H+ + NADH + Trans Dodec 2 enoyl CoA  (cytosol)
   Genes: WP_009772599.1

6. B-ketoacyl synthetase (n-C14:0) (KAS2), EC 2.3.1.41
   Acetyl-CoA + 17 H+ + 6 Malonyl-CoA + 12 NADPH → 6 CO2 + 7 CoA + 5 H2O + 12 NADP+ + Tetradecanoate (n-C14:0)  (cytosol)
   Genes: WP_009772407.1 and WP_009773622.1